Organism: Sphingomonas kaistensis. Proteins placed by automatic annotation (unreviewed entries).

Sub-pathway: 5-aminolevulinate from glycine
Step 1 of 1: 5-aminolevulinate synthase (EC 2.3.1.37). Genes: GGQ97_001344 (A0A7X5Y5M3), GGQ97_001475 (A0A7X5Y5U9)
  succinyl-CoA + glycine + H(+) = 5-aminolevulinate + CO2 + CoA [RHEA:12921]

Sub-pathway: coproporphyrinogen-III from 5-aminolevulinate
Step 1 of 4: porphobilinogen synthase (EC 4.2.1.24). Genes: GGQ97_001686 (A0A7X5Y645)
  2 5-aminolevulinate = porphobilinogen + 2 H2O + H(+) [RHEA:24064]
Step 2 of 4: hydroxymethylbilane synthase (EC 2.5.1.61). Genes: hemC (GGQ97_000600, A0A7X6BG99)
  4 porphobilinogen + H2O = hydroxymethylbilane + 4 NH4(+) [RHEA:13185]
Step 4 of 4: uroporphyrinogen decarboxylase (EC 4.1.1.37). Genes: hemE (GGQ97_000645, A0A7X6BGB4)
  uroporphyrinogen III + 4 H(+) = coproporphyrinogen III + 4 CO2 [RHEA:19865]

Sub-pathway: protoporphyrin-IX from protoporphyrinogen-IX
Step 1 of 1. Genes: GGQ97_000646 (A0A7X6BFI7)
  protoporphyrinogen IX + 3 A = protoporphyrin IX + 3 AH2 [RHEA:62000]

Pathway: protoporphyrin-IX biosynthesis (porphyrin-containing compound metabolism) in Sphingomonas kaistensis.
